# N-Glycan biosynthesis - Triplophysa rosa
KEGG pathway tros00510
Organism: Triplophysa rosa (Eukaryotes > Animals > Fishes > Cypriniformes)
The steps and any description are KEGG's general ones. This genome's genes are matched to them by orthology.
Class: Metabolism > Glycan biosynthesis and metabolism

N-glycans or asparagine-linked glycans are major constituents of glycoproteins in eukaryotes. N-glycans are covalently attached to asparagine with the consensus sequence of Asn-X-Ser/Thr by an N-glycosidic bond, GlcNAc b1- Asn. Biosynthesis of N-glycans begins on the cytoplasmic face of the ER membrane with the transferase reaction of UDP-GlcNAc and the lipid-like precursor P-Dol (dolichol phosphate) to generate GlcNAc a1- PP-Dol. After sequential addition of monosaccharides by ALG glycosyltransferases, the N-glycan precursor is attached by the OST (oligosaccharyltransferase) complex to the polypeptide chain that is being synthesized and translocated through the ER membrane. The protein-bound N-glycan precursor is subsequently trimmed, extended, and modified in the ER and Golgi by a complex series of reactions catalyzed by membrane-bound glycosidases and glycosyltransferases. N-glycans thus synthesized are classified into three types: high-mannose type, complex type, and hybrid type. Defects in N-glycan biosynthesis lead to a variety of human diseases known as congenital disorders of glycosylation.

N-glycan precursor biosynthesis (module M00055, complete in this genome):
Step 1: Dolichyl phosphate => N-Acetyl-D-glucosaminyldiphosphodolichol. UDP-N-acetyl-alpha-D-glucosamine + Dolichyl phosphate <=> UMP + N-Acetyl-D-glucosaminyldiphosphodolichol (R05969, EC 2.7.8.15). Catalysed by UDP-N-acetylglucosamine--dolichyl-phosphate N-acetylglucosaminephosphotransferase: dpagt1 (130570964).
Step 2: N-Acetyl-D-glucosaminyldiphosphodolichol => N,N'-Chitobiosyldiphosphodolichol. UDP-N-acetyl-D-glucosamine + N-Acetyl-D-glucosaminyldiphosphodolichol <=> UDP + N,N'-Chitobiosyldiphosphodolichol (R05970, EC 2.4.1.141). Catalysed by beta-1,4-N-acetylglucosaminyltransferase: zgc:92907 (130564186), alg13 (130569711); beta-1,4-N-acetylglucosaminyltransferase: alg14 (130547092).
Step 3: N,N'-Chitobiosyldiphosphodolichol => (GlcNAc)2 (Man)1 (PP-Dol)1. GDP-D-mannose + N,N'-Chitobiosyldiphosphodolichol <=> GDP + G00003 (R05972, EC 2.4.1.142). Catalysed by beta-1,4-mannosyltransferase: alg1 (130561373).
Step 4: (GlcNAc)2 (Man)1 (PP-Dol)1 => (GlcNAc)2 (Man)2 (PP-Dol)1. GDP-D-mannose + G00003 <=> GDP + G00004 (R05973, EC 2.4.1.132). Catalysed by alpha-1,3/alpha-1,6-mannosyltransferase: alg2 (130557963).
Step 5: (GlcNAc)2 (Man)2 (PP-Dol)1 => (GlcNAc)2 (Man)3 (PP-Dol)1. GDP-D-mannose + G00004 <=> GDP + G00005 (R06238, EC 2.4.1.257). Catalysed by alpha-1,3/alpha-1,6-mannosyltransferase: alg2.
Step 6: (GlcNAc)2 (Man)3 (PP-Dol)1 => (GlcNAc)2 (Man)4 (PP-Dol)1. G00005 + GDP-D-mannose <=> G10526 + GDP (R06127, EC 2.4.1.131). Catalysed by alpha-1,2-mannosyltransferase: alg11 (130550677).
Step 7: (GlcNAc)2 (Man)4 (PP-Dol)1 => (GlcNAc)2 (Man)5 (PP-Dol)1. G10526 + GDP-D-mannose <=> G00006 + GDP (R06128, EC 2.4.1.131). Catalysed by alpha-1,2-mannosyltransferase: alg11.
Step 8: (GlcNAc)2 (Man)5 (PP-Dol)1 => (GlcNAc)2 (Man)6 (PP-Dol)1. Dolichyl phosphate D-mannose + G00006 <=> Dolichyl phosphate + G10595 (R06258, EC 2.4.1.258). Catalysed by alpha-1,3-mannosyltransferase: alg3 (130555045).
Step 9: (GlcNAc)2 (Man)6 (PP-Dol)1 => (GlcNAc)2 (Man)7 (PP-Dol)1. Dolichyl phosphate D-mannose + G10595 <=> Dolichyl phosphate + G10596 (R06259, EC 2.4.1.259). Catalysed by alpha-1,2-mannosyltransferase: alg9 (130550943).
Step 10: (GlcNAc)2 (Man)7 (PP-Dol)1 => (GlcNAc)2 (Man)8 (PP-Dol)1. Dolichyl phosphate D-mannose + G10596 <=> Dolichyl phosphate + G10597 (R06260, EC 2.4.1.260). Catalysed by alpha-1,6-mannosyltransferase: alg12 (130551367).
Step 11: (GlcNAc)2 (Man)8 (PP-Dol)1 => (GlcNAc)2 (Man)9 (PP-Dol)1. Dolichyl phosphate D-mannose + G10597 <=> Dolichyl phosphate + G00007 (R06261, EC 2.4.1.261). Catalysed by alpha-1,2-mannosyltransferase: alg9.
Step 12: From the substrate of step 1: Dolichyl phosphate => Dolichyl beta-D-glucosyl phosphate. UDP-glucose + Dolichyl phosphate <=> UDP + Dolichyl beta-D-glucosyl phosphate (R01005, EC 2.4.1.117). Catalysed by dolichyl-phosphate beta-glucosyltransferase: alg5 (130546622).
Step 13: Dolichyl beta-D-glucosyl phosphate + (GlcNAc)2 (Man)9 (PP-Dol)1 => (Glc)1 (GlcNAc)2 (Man)9 (PP-Dol)1. Dolichyl D-glucosyl phosphate + G00007 <=> Dolichyl phosphate + G10598 (R06262, EC 2.4.1.267). Catalysed by alpha-1,3-glucosyltransferase: alg6 (130557133).
Step 14: (Glc)1 (GlcNAc)2 (Man)9 (PP-Dol)1 => (Glc)2 (GlcNAc)2 (Man)9 (PP-Dol)1. Dolichyl D-glucosyl phosphate + G10598 <=> Dolichyl phosphate + G10599 (R06263, EC 2.4.1.265). Catalysed by alpha-1,3-glucosyltransferase: alg8 (130570148).
Step 15: (Glc)2 (GlcNAc)2 (Man)9 (PP-Dol)1 => (Glc)3 (GlcNAc)2 (Man)9 (PP-Dol)1. Dolichyl D-glucosyl phosphate + G10599 <=> Dolichyl phosphate + G00008 (R06264, EC 2.4.1.256). Catalysed by alpha-1,2-glucosyltransferase: alg10 (130547619).

N-glycan biosynthesis, complex type (module M00075, complete in this genome):
Step 1: (GlcNAc)3 (Man)5 (Asn)1 => (GlcNAc)3 (Man)3 (Asn)1. G00013 + 2 H2O <=> G00014 + 2 alpha-D-Mannose (R05984, EC 3.2.1.114). Catalysed by alpha-mannosidase II: man2a2 (130551908), man2a1 (130564495).
Step 2: (GlcNAc)3 (Man)3 (Asn)1 => (GlcNAc)4 (Man)3 (Asn)1. UDP-N-acetyl-D-glucosamine + G00014 <=> UDP + G00015 (R05985, EC 2.4.1.143). Catalysed by alpha-1,6-mannosyl-glycoprotein beta-1,2-N-acetylglucosaminyltransferase: mgat2 (130565683), si:ch73-91k6.2 (130565734).
Step 3: (GlcNAc)4 (Man)3 (Asn)1 => (GlcNAc)5 (Man)3 (Asn)1. UDP-N-acetyl-D-glucosamine + G00015 <=> UDP + G00019 (R05986, EC 2.4.1.144). Catalysed by beta-1,4-mannosyl-glycoprotein beta-1,4-N-acetylglucosaminyltransferase: mgat3b (130550481), mgat3a (130561834).
Step 4: From the product of step 2: (GlcNAc)4 (Man)3 (Asn)1 => (GlcNAc)5 (Man)3 (Asn)1. UDP-N-acetyl-D-glucosamine + G00015 <=> UDP + G00020 (R05987, EC 2.4.1.145). Catalysed by alpha-1,3-mannosylglycoprotein beta-1,4-N-acetylglucosaminyltransferase A/B: mgat4a (130555274), zgc:154054 (130564113).
Step 5: (GlcNAc)5 (Man)3 (Asn)1 => (GlcNAc)6 (Man)3 (Asn)1. UDP-N-acetyl-D-glucosamine + G00020 <=> UDP + G00021 (R05991, EC 2.4.1.155). Catalysed by alpha-1,3(6)-mannosylglycoprotein beta-1,6-N-acetyl-glucosaminyltransferase: mgat5 (130548512); mannosyl alpha-1,6-glycoprotein beta-1,6-N-acetyl-glucosaminyltransferase, isozyme B: mgat5b (130561272).
Step 6: (GlcNAc)6 (Man)3 (Asn)1 => (GlcNAc)7 (Man)3 (Asn)1. UDP-N-acetyl-D-glucosamine + G00021 <=> UDP + G00022 (R05992, EC 2.4.1.201). Catalysed by alpha-1,3-mannosylglycoprotein beta-1,4-N-acetylglucosaminyltransferase C: mgat4c (130563016), zgc:101663 (130571766).
Step 7: From the product of step 2: (GlcNAc)4 (Man)3 (Asn)1 => Core fucose. GDP-L-fucose + G00015 <=> GDP + Core fucose (R05988, EC 2.4.1.68). Catalysed by glycoprotein 6-alpha-L-fucosyltransferase: fut8a (130560605), fut8b (130566311).
Step 8: Core fucose => (Gal)2 (GlcNAc)4 (LFuc)1 (Man)3 (Asn)1. 2 UDP-D-galactose + Core fucose <=> 2 UDP + G00017 (R05989, EC 2.4.1.38). Catalysed by beta-1,4-galactosyltransferase 1: b4galt1 (130553360), b4galt1l (130563630); beta-1,4-galactosyltransferase 2: b4galt2 (130554485); beta-1,4-galactosyltransferase 3: b4galt3 (130545433), si:dkey-199f5.8 (130558099).
Step 9: (Gal)2 (GlcNAc)4 (LFuc)1 (Man)3 (Asn)1 => DS 3. 2 CMP-N-acetylneuraminate + G00017 <=> 2 CMP + DS 3 (R05990, EC 2.4.3.1). Catalysed by beta-galactoside alpha-2,6-sialyltransferase (sialyltransferase 1): st6gal1 (130570374).

N-glycan precursor trimming (module M00073, complete in this genome):
Step 1: (Glc)3 (GlcNAc)2 (Man)9 (Asn)1 => (Glc)2 (GlcNAc)2 (Man)9 (Asn)1. H2O + G00009 <=> beta-D-Glucose + G00171 (R05979, EC 3.2.1.106). Catalysed by mannosyl-oligosaccharide glucosidase: mogs (130553654).
Step 2: (Glc)2 (GlcNAc)2 (Man)9 (Asn)1 => (Glc)1 (GlcNAc)2 (Man)9 (Asn)1. H2O + G00171 <=> D-Glucose + G00010 (R05980, EC 3.2.1.207). Catalysed by mannosyl-oligosaccharide alpha-1,3-glucosidase: ganabb (130564052), ganaba (130568788).
Step 3: (Glc)1 (GlcNAc)2 (Man)9 (Asn)1 => (GlcNAc)2 (Man)9 (Asn)1. H2O + G00010 <=> D-Glucose + G00011 (R05981, EC 3.2.1.207). Catalysed by mannosyl-oligosaccharide alpha-1,3-glucosidase: ganabb, ganaba.
Step 4: (GlcNAc)2 (Man)9 (Asn)1 => (GlcNAc)2 (Man)8 (Asn)1. H2O + G00011 <=> D-Mannose + G10694 (R06722, EC 3.2.1.209). Catalysed by endoplasmic reticulum Man9GlcNAc2 1,2-alpha-mannosidase: man1b1b (130568045), man1b1a (130569760).
Step 5: (GlcNAc)2 (Man)8 (Asn)1 => (GlcNAc)2 (Man)5 (Asn)1. G10694 + 3 H2O <=> G00012 + 3 D-Mannose (R12479, EC 3.2.1.113). Catalysed by mannosyl-oligosaccharide alpha-1,2-mannosidase: man1a2 (130555371), 130557580, man1a1 (130565800).

Further reactions:
- (Glc)3 (GlcNAc)2 (Man)9 (PP-Dol)1 + Protein asparagine => Dolichyl diphosphate + (Glc)3 (GlcNAc)2 (Man)9 (Asn)1. Protein asparagine + G00008 <=> Dolichyl diphosphate + G00009 (R05976, EC 2.4.99.18). Catalysed by dolichyl-diphosphooligosaccharide---protein glycosyltransferase subunit 4: ost4 (130548158); dolichyl-diphosphooligosaccharide---protein glycosyltransferase: stt3a (130546025), stt3b (130558067); dolichyl-diphosphooligosaccharide---protein glycosyltransferase subunit 1 (ribophorin I): rpn1 (130571641); dolichyl-diphosphooligosaccharide---protein glycosyltransferase subunit 2 (ribophorin II): rpn2 (130571352); dolichyl-diphosphooligosaccharide---protein glycosyltransferase subunit DAD1/OST2: dad1 (130549693); dolichyl-diphosphooligosaccharide---protein glycosyltransferase subunit DDOST/WBP1: ddost (130545030); dolichyl-diphosphooligosaccharide---protein glycosyltransferase subunit MAGT1/TUSC3: magt1 (130551297), tusc3 (130553707); oligosaccharyltransferase complex subunit OSTC: ostc (130559628); transmembrane protein 258: tmem258 (130551813); dolichyl-diphosphooligosaccharide--protein glycosyltransferase subunit KCP2: krtcap2 (130557651).
- Dolichol => Dolichyl phosphate. CTP + Dolichol <=> CDP + Dolichyl phosphate (R01018, EC 2.7.1.108). Catalysed by dolichol kinase: dolk (130570579).
- GDP-mannose + Dolichyl phosphate => Dolichyl phosphate D-mannose. GDP-mannose + Dolichyl phosphate <=> GDP + Dolichyl phosphate D-mannose (R01009, EC 2.4.1.83). Catalysed by dolichol-phosphate mannosyltransferase: dpm1 (130545165); dolichol phosphate-mannose biosynthesis regulatory protein: dpm2 (130570102); dolichol-phosphate mannosyltransferase subunit 3: dpm3 (130566697).
- (GlcNAc)2 (Man)5 (Asn)1 => (GlcNAc)3 (Man)5 (Asn)1. UDP-N-acetyl-D-glucosamine + G00012 <=> UDP + G00013 (R05983, EC 2.4.1.101). Catalysed by alpha-1,3-mannosyl-glycoprotein beta-1,2-N-acetylglucosaminyltransferase: 130551154, mgat1a (130564750), mgat1b (130567355).
- Dolichyl diphosphate => Dolichyl phosphate. Dolichyl diphosphate + H2O <=> Dolichyl phosphate + Orthophosphate (R01004, EC 3.6.1.43). Catalysed by dolichyldiphosphatase: dolpp1 (130570092).
- Polyprenol => Dolichol. Dolichol + NADP+ <=> Polyprenol + NADPH + H+ (R12299, EC 1.3.1.94). Catalysed by 3-oxo-5-alpha-steroid 4-dehydrogenase 3 / polyprenol reductase: srd5a3 (130566100).
- Polyprenol => ditrans,polycis-Polyprenal. Polyprenol + NAD+ <=> ditrans,polycis-Polyprenal + NADH + H+ (R13402, EC 1.1.1.441). Catalysed by polyprenol dehydrogenase [NAD(P)H]: dhrsx (130552388), 130555258.
- ditrans,polycis-Polyprenal => Dolichal. Dolichal + NADP+ <=> ditrans,polycis-Polyprenal + NADPH + H+ (R13444, EC 1.3.1.94). Catalysed by 3-oxo-5-alpha-steroid 4-dehydrogenase 3 / polyprenol reductase: srd5a3.
- Dolichal => Dolichol. Dolichol + NADP+ <=> Dolichal + NADPH + H+ (R13403, EC 1.1.1.441). Catalysed by polyprenol dehydrogenase [NAD(P)H]: dhrsx, 130555258.

Interactions and regulation (reference wiring, genes placed by orthology):
- Key: -> activation, -| inhibition, => induced expression, =| repressed expression, --- binding, -+- dissociation, ..> indirect effect, -/- lost interaction, ... state change.
- man1b1b/man1b1a is linked to man1a2/man1a1/130557580 [MAN1A_C] (relation type not given)
- man1a2/man1a1/130557580 [MAN1A_C] is linked to mgat1a/mgat1b/130551154 [MGAT1] (relation type not given)

Other genes on the map:
- st6gal2b (130550832): beta-galactoside alpha-2,6-sialyltransferase (sialyltransferase 2) [K00779; EC 2.4.3.1]
- st6gal2a (130555434): beta-galactoside alpha-2,6-sialyltransferase (sialyltransferase 2) [K00779; EC 2.4.3.1]

Modules complete in this genome:
- N-glycan precursor biosynthesis (M00055)
- N-glycosylation by oligosaccharyltransferase (M00072)
- N-glycan precursor trimming (M00073)
- N-glycan biosynthesis, complex type (M00075)
